One subsystem of Gut microbiome atlas model msp_0094, a genome-scale metabolic model of unclassified Roseburia (metagenomic species pangenome msp_0094): 9 reactions.
The model file names no subsystems; reactions are grouped by the subsystem or pathway that their identifiers have in BiGG, VMH, KEGG or MetaCyc, so a group may be only a fragment of its pathway.

- NH3 + Doxifluridine => H2O + H+ + 5'-Deoxy-5-fluorocytidine in the cytosol. 5'-deoxy-5-fluorocytidine aminohydrolase (EC 3.5.4.5), no gene assigned.
- PRPP + 5-FU => PPi + 5-Fluorouridine monophosphate in the cytosol. 5-fluorouridine monophosphate:diphosphate (EC 2.4.2.10), no gene assigned.
- ATP + 5-Fluorouridine <=> ADP + 5-Fluorouridine monophosphate in the cytosol. ATP:5-fluorouridine 5'-phosphotransferase (EC 2.7.1.48), no gene assigned.
- PRPP + Mercaptopurine <=> PPi + 6-Thioinosine 5'-monophosphate in the cytosol. 6-thioinosine 5'-monophosphate:diphosphate (EC 2.4.2.8), no gene assigned.
- H2O + NAD + 6-Thioinosine 5'-monophosphate <=> NADH + H+ + 6-Thioxanthine 5'-monophosphate in the cytosol. 6-thioinosine 5'-monophosphate:NAD+ oxidoreductase (EC 1.1.1.205), no gene assigned.
- PRPP + 6-Methylmercaptopurine => PPi + 6-Methylthioinosine-5'-monophosphate in the cytosol. 6-methylthiopurine 5'-monophosphate ribonucleotide:diphosphate (EC 2.4.2.8), no gene assigned.
- PRPP + Thioguanine <=> PPi + 6-Thioguanosine monophosphate in the cytosol. 6-thioguanosine monophosphate:diphosphate (EC 2.4.2.8), no gene assigned.
- PPi + AMP + L-Glutamate + H+ + 6-Thioguanosine monophosphate => H2O + ATP + L-Glutamine + 6-Thioxanthine 5'-monophosphate in the cytosol. 6-thioxanthine 5'-monophosphate:L-glutamine amido-ligase (EC 6.3.5.2), no gene assigned.
- H2O + SN-38G => Glucuronate + SN-38 in the cytosol. SN38 glucuronide glucuronosohydrolase (EC 3.2.1.31), no gene assigned.

Subsystem: Drug metabolism - other enzymes